Glutathione biosynthesis in Onishia taeanensis

Class: Sulfur metabolism. Proteins placed by automatic annotation (unreviewed entries).

Sub-pathway: glutathione from L-cysteine and L-glutamate
Step 1 of 2: glutamate--cysteine ligase (EC 6.3.2.2). Genes: gshA (SAMN05216571_101179, A0A1G7N1M5)
  L-cysteine + L-glutamate + ATP = gamma-L-glutamyl-L-cysteine + ADP + phosphate + H(+) [RHEA:13285]
Step 2 of 2: glutathione synthase (EC 6.3.2.3). Genes: gshB (SAMN05216571_105131, A0A1G7RZS3)
  gamma-L-glutamyl-L-cysteine + glycine + ATP = glutathione + ADP + phosphate + H(+) [RHEA:13557]
